Organism: Oryza brachyantha
Source: MapMan bin assignment (PLAZA 5.0)

Genes assigned to this bin (3):
- LOC102718643 (uncharacterized LOC102718643)
- OB08G26320
- OB09G20720

MapMan bin: Cytoskeleton organisation > nuclear dynamics > nuclear movement > SUN-WIP cytoskeleton-nucleoskeleton-linker complex > outer nuclear envelope component WIP
Identifier: 20.4.2.1.2
Parent bin: Cytoskeleton organisation > nuclear dynamics > nuclear movement > SUN-WIP cytoskeleton-nucleoskeleton-linker complex
